A KEGG organism pathway
Organism: Etheostoma cragini (Arkansas darter) (Eukaryotes > Animals > Fishes > other Teleostei)
Derived from the reference map by orthology, which does not show that the pathway is active here.

## Genes
- dhfr (117948058): dihydrofolate reductase [K00287; EC 1.5.1.3]
- zgc:153031 (117948662): dihydrofolate reductase [K00287; EC 1.5.1.3]
- mthfd1b (117935578): methylenetetrahydrofolate dehydrogenase (NADP+ dependent) 1b [K00288; EC 1.5.1.5, 3.5.4.9, 6.3.4.3]
- 117945057: betaine--homocysteine S-methyltransferase 1-like [K00544; EC 2.1.1.5]
- 117945058: betaine--homocysteine S-methyltransferase 1-like [K00544; EC 2.1.1.5]
- 117945219: betaine--homocysteine S-methyltransferase 1-like [K00544; EC 2.1.1.5]
- bhmt (117959558): betaine--homocysteine S-methyltransferase 1 [K00544; EC 2.1.1.5]
- zgc:172121 (117950588): homocysteine S-methyltransferase [K00547; EC 2.1.1.10]
- mtr (117936987): methionine synthase [K00548; EC 2.1.1.13]
- tyms (117937789): thymidylate synthase [K00560; EC 2.1.1.45]
- shmt2 (117943396): serine hydroxymethyltransferase, mitochondrial [K00600; EC 2.1.2.1]
- shmt1 (117958049): serine hydroxymethyltransferase, cytosolic [K00600; EC 2.1.2.1]
- fpgs (117959228): folylpolyglutamate synthase, mitochondrial [K01930; EC 6.3.2.17]
- mthfs (117948663): 5-formyltetrahydrofolate cyclo-ligase [K01934; EC 6.3.3.2]
- abcc1 (117957996): multidrug resistance-associated protein 1 [K05665; EC 7.6.2.3]
- abcc6a (117960550): multidrug resistance-associated protein 1 [K05665; EC 7.6.2.3]
- abcc2 (117960505): ATP-binding cassette, subfamily C (CFTR/MRP), member 2 [K05666]
- abcc3 (117937380): ATP-binding cassette, subfamily C (CFTR/MRP), member 3 [K05667]
- wu:fb13g09 (117951811): ATP-binding cassette, subfamily C (CFTR/MRP), member 5 [K05668]
- 117952962: multidrug resistance-associated protein 4-like isoform X1 [K05673]
- slc22a6l (117955872): MFS transporter, OCT family, solute carrier family 22 (organic anion transporter), member 6 [K08203]
- folr (117942522): folate receptor [K13649]
- slc19a1 (117939127): solute carrier family 19 (folate transporter), member 1 [K14609]
- slc46a1 (117940011): MFS transporter, PCFT/HCP family, solute carrier family 46 (folate transporter), member 1 [K14613]
- 117948295: methylenetetrahydrofolate reductase-like [K25004; EC 1.5.1.53]

Name of this pathway: Folate transport and metabolism - Etheostoma cragini (Arkansas darter)
KEGG pathway ecra04981
Class: Organismal Systems > Digestive system
